Organism: Linderina pennispora. Proteins placed by automatic annotation (unreviewed entries).

Member: very-long-chain (3R)-3-hydroxyacyl-CoA dehydratase (EC 4.2.1.134). Genes: DL89DRAFT_264548 (A0A1Y1WMG4)
  a very-long-chain (3R)-3-hydroxyacyl-CoA = a very-long-chain (2E)-enoyl-CoA + H2O [RHEA:45812]

Pathway: fatty acid biosynthesis (lipid metabolism) in Linderina pennispora.
